# Solute transport > carrier-mediated transport > BART superfamily > AEC family > auxin efflux transporter (PIN)

Organism: Cucumis sativus L.
Source: MapMan bin assignment (PLAZA 5.0)

Genes assigned to this bin (9):
- CsaV3_4G029470
- CsaV3_2G009610
- CsaV3_5G013380
- CsaV3_1G007160
- CsaV3_1G004350
- CsaV3_2G009700
- CsaV3_3G041710
- CsaV3_1G032010
- CsaV3_5G028620

Identifier: 24.2.5.2.1
Parent bin: Solute transport > carrier-mediated transport > BART superfamily > AEC family
